L-arabinose degradation via L-ribulose in Lacibacter luteus

Class: Carbohydrate degradation. Proteins placed by automatic annotation (unreviewed entries).

Sub-pathway: D-xylulose 5-phosphate from L-arabinose (bacterial route)
Step 1 of 3: L-arabinose isomerase (EC 5.3.1.4). Genes: araA (ESA94_02900, A0A4Q1CMY5)
  beta-L-arabinopyranose = L-ribulose [RHEA:14821]
Step 2 of 3: ribulokinase (EC 2.7.1.16). Genes: ESA94_02890 (A0A4Q1CLS3)
  L-ribulose + ATP = L-ribulose 5-phosphate + ADP + H(+) [RHEA:22072]
